A KEGG organism pathway
Organism: Plectropomus leopardus (leopard coralgrouper) (Eukaryotes > Animals > Fishes > other Teleostei)
Derived from the reference map by orthology, which does not show that the pathway is active here.

Reaction sequence 1
1) Propanoyl-CoA => (S)-Methylmalonyl-CoA. ATP + Propanoyl-CoA + HCO3- <=> ADP + Orthophosphate + (S)-Methylmalonyl-CoA (R01859, EC 6.4.1.3). Catalysed by propionyl-CoA carboxylase alpha subunit: pcca (121954916); propionyl-CoA carboxylase beta subunit: pccb (121953513).
2) (S)-Methylmalonyl-CoA <=> (R)-Methylmalonyl-CoA. (R)-Methylmalonyl-CoA <=> (S)-Methylmalonyl-CoA (R02765, EC 5.1.99.1). Catalysed by methylmalonyl-CoA/ethylmalonyl-CoA epimerase: mcee (121948299).
3) (R)-Methylmalonyl-CoA <=> Succinyl-CoA (R00833, EC 5.4.99.2). Catalysed by methylmalonyl-CoA mutase: mmut (121955617).

Reaction sequence 2 (genes listed for only part of it)
1) Propanoyl-CoA <=> Propenoyl-CoA. Electron-transferring flavoprotein + Propanoyl-CoA <=> Reduced electron-transferring flavoprotein + Propenoyl-CoA (R04432, EC 1.3.8.1). Catalysed by butyryl-CoA dehydrogenase: 121965722, acads (121959828). Alternatively: Propanoyl-CoA + Oxygen <=> Propenoyl-CoA + Hydrogen peroxide (R12356, EC 1.3.3.6). Catalysed by acyl-CoA oxidase: acox1 (121941856), acox3 (121962194).
2) Propenoyl-CoA <=> 3-Hydroxypropionyl-CoA. 3-Hydroxypropionyl-CoA <=> Propenoyl-CoA + H2O (R03045, EC 4.2.1.17). Catalysed by enoyl-CoA hydratase: echs1 (121940664), echs1 (121954771); enoyl-CoA hydratase / 3-hydroxyacyl-CoA dehydrogenase / 3,2-trans-enoyl-CoA isomerase: ehhadh (121948720); enoyl-CoA hydratase / long-chain 3-hydroxyacyl-CoA dehydrogenase: hadhab (121953563), hadhaa (121955566).
3) 3-Hydroxypropionyl-CoA => 3-Hydroxypropanoate. 3-Hydroxypropanoate + CoA <=> 3-Hydroxypropionyl-CoA + H2O (R03158, EC 3.1.2.4). Catalysed by 3-hydroxyisobutyryl-CoA hydrolase: hibch (121948625).
4) 3-Hydroxypropanoate <=> 3-Oxopropanoate. Reaction R01608. No gene is listed for this step.
5) 3-Oxopropanoate => Acetyl-CoA. 3-Oxopropanoate + CoA + NAD+ <=> Acetyl-CoA + CO2 + NADH + H+ (R00705, EC 1.2.1.18, 1.2.1.27). Catalysed by malonate-semialdehyde dehydrogenase (acetylating) / methylmalonate-semialdehyde dehydrogenase: aldh6a1 (121953999), 121955358. Alternatively: 3-Oxopropanoate + CoA + NADP+ <=> Acetyl-CoA + CO2 + NADPH + H+ (R00706, EC 1.2.1.18). Catalysed by malonate-semialdehyde dehydrogenase (acetylating) / methylmalonate-semialdehyde dehydrogenase: aldh6a1, 121955358.

Further reactions
Propanoyl-CoA <=> Propionyladenylate. Propionyladenylate + CoA <=> AMP + Propanoyl-CoA (R00926, EC 6.2.1.1, 6.2.1.17). Catalysed by acetyl-CoA synthetase: acss2 (121946625), acss1 (121955150), acss2l (121951569); propionyl-CoA synthetase: acss3 (121961688).
Propionyladenylate <=> Propanoate. ATP + Propanoate <=> Diphosphate + Propionyladenylate (R01354, EC 6.2.1.1, 6.2.1.17). Catalysed by acetyl-CoA synthetase: acss2, acss1, acss2l; propionyl-CoA synthetase: acss3.
Thiamin diphosphate + 2-Oxobutanoate => 2-(alpha-Hydroxypropyl)thiamine diphosphate. 2-Oxobutanoate + Thiamin diphosphate <=> 2-(alpha-Hydroxypropyl)thiamine diphosphate + CO2 (R10996, EC 1.2.4.4). Catalysed by 2-oxoisovalerate dehydrogenase E1 component subunit alpha: bckdha (121942890); 2-oxoisovalerate dehydrogenase E1 component subunit beta: bckdhb (121945840).
2-(alpha-Hydroxypropyl)thiamine diphosphate + Enzyme N6-(lipoyl)lysine <=> Enzyme N6-(S-propyldihydrolipoyl)lysine + Thiamin diphosphate (R10997, EC 1.2.4.4). Catalysed by 2-oxoisovalerate dehydrogenase E1 component subunit alpha: bckdha; 2-oxoisovalerate dehydrogenase E1 component subunit beta: bckdhb.
Enzyme N6-(S-propyldihydrolipoyl)lysine => Enzyme N6-(dihydrolipoyl)lysine + Propanoyl-CoA. Propanoyl-CoA + Enzyme N6-(dihydrolipoyl)lysine <=> CoA + Enzyme N6-(S-propyldihydrolipoyl)lysine (R10998, EC 2.3.1.168). Catalysed by 2-oxoisovalerate dehydrogenase E2 component (dihydrolipoyl transacylase): dbt (121941353).
Enzyme N6-(dihydrolipoyl)lysine => Enzyme N6-(lipoyl)lysine. Enzyme N6-(dihydrolipoyl)lysine + NAD+ <=> Enzyme N6-(lipoyl)lysine + NADH + H+ (R07618, EC 1.8.1.4). Catalysed by dihydrolipoyl dehydrogenase: dld (121956883).
beta-Alanine <=> 3-Oxopropanoate. beta-Alanine + 2-Oxoglutarate <=> 3-Oxopropanoate + L-Glutamate (R00908, EC 2.6.1.19). Catalysed by 4-aminobutyrate aminotransferase / (S)-3-amino-2-methylpropionate transaminase: abat (121956941).
Acetyl-CoA => Malonyl-CoA. ATP + Acetyl-CoA + HCO3- <=> ADP + Orthophosphate + Malonyl-CoA (R00742, EC 6.4.1.2). Catalysed by acetyl-CoA carboxylase / biotin carboxylase 2: acacb (121944662); acetyl-CoA carboxylase / biotin carboxylase 1: acaca (121952540).
Malonyl-CoA => Acetyl-CoA. Malonyl-CoA <=> Acetyl-CoA + CO2 (R00233, EC 4.1.1.9). Catalysed by malonyl-CoA decarboxylase: mlycd (121950648).
(S)-Methylmalonyl-CoA => Propanoyl-CoA. (S)-Methylmalonyl-CoA <=> Propanoyl-CoA + CO2 (R00923, EC 4.1.1.-). Catalysed by ethylmalonyl-CoA/methylmalonyl-CoA decarboxylase: echdc1 (121946058).
(S)-Methylmalonate semialdehyde => Propanoyl-CoA. (S)-Methylmalonate semialdehyde + CoA + NAD+ <=> Propanoyl-CoA + CO2 + NADH + H+ (R00935, EC 1.2.1.27). Catalysed by malonate-semialdehyde dehydrogenase (acetylating) / methylmalonate-semialdehyde dehydrogenase: aldh6a1, 121955358.
Succinate <=> Succinyl-CoA. GTP + Succinate + CoA <=> GDP + Orthophosphate + Succinyl-CoA (R00432, EC 6.2.1.4). Catalysed by succinyl-CoA synthetase alpha subunit: suclg1 (121942591); succinyl-CoA synthetase beta subunit: sucla2 (121949026), suclg2 (121949823).
2-Hydroxybutanoic acid <=> 2-Oxobutanoate. 2-Hydroxybutanoic acid + NAD+ <=> 2-Oxobutanoate + NADH + H+ (R01000, EC 1.1.1.27). Catalysed by L-lactate dehydrogenase: ldhbb (121950079), ldhba (121961319), ldha (121950728).

Compounds on the reference map, across all species
Acetyl-CoA; Succinate; Thiamin diphosphate; Malonyl-CoA; Succinyl-CoA; beta-Alanine; Propanoyl-CoA; 2-Oxobutanoate; Glycerone phosphate; Propanoate; (S)-Lactate; 3-Oxopropanoate; (S)-Lactaldehyde; Propanal; Acrylic acid; Methylglyoxal; Propane-1,2-diol; (S)-Methylmalonyl-CoA; Propynoate; Lactoyl-CoA; Propenoyl-CoA; 3-Hydroxypropanoate; (R)-Methylmalonyl-CoA; Methylmalonate; 2-Methylcitrate; beta-Alanyl-CoA; Propanoyl phosphate; (Z)-But-2-ene-1,2,3-tricarboxylate; (2S,3R)-3-Hydroxybutane-1,2,3-tricarboxylate; Hydroxyacetone; 3-Hydroxypropionyl-CoA; Propane-1-ol; Propionyladenylate; 2-Hydroxybutanoic acid; 3-Oxopropionyl-CoA; (S)-Methylmalonate semialdehyde; Enzyme N6-(lipoyl)lysine; Enzyme N6-(dihydrolipoyl)lysine; 2-(alpha-Hydroxypropyl)thiamine diphosphate; Enzyme N6-(S-propyldihydrolipoyl)lysine; 2-Methyl-trans-aconitate

This pathway is Propanoate metabolism - Plectropomus leopardus (leopard coralgrouper).
KEGG pathway plep00640
Class: Metabolism > Carbohydrate metabolism

Modules complete in this genome
Propanoyl-CoA metabolism, propanoyl-CoA => succinyl-CoA (M00741)

Related pathways
Glycolysis / Gluconeogenesis; Citrate cycle (TCA cycle); Glycine, serine and threonine metabolism; Cysteine and methionine metabolism; Valine, leucine and isoleucine degradation; beta-Alanine metabolism; Pyruvate metabolism; Pantothenate and CoA biosynthesis
